Multi-process regulation > RAM (Regulation of Ace2 and Morphogenesis) signalling
Tripterygium wilfordii, MapMan bin assignment (PLAZA 5.0)

Identifier: 27.12
Parent bin: Multi-process regulation
Child terms with annotated genes: Multi-process regulation > RAM (Regulation of Ace2 and Morphogenesis) signalling > protein kinase component (NDR) (9); Multi-process regulation > RAM (Regulation of Ace2 and Morphogenesis) signalling > NDR-activator component (MOB1/2) (5); Multi-process regulation > RAM (Regulation of Ace2 and Morphogenesis) signalling > protein kinase component (SIK1) (1); Multi-process regulation > RAM (Regulation of Ace2 and Morphogenesis) signalling > scaffold component (MO25) (5); Multi-process regulation > RAM (Regulation of Ace2 and Morphogenesis) signalling > scaffold component (FRY) (1)

Multi-process regulation > RAM (Regulation of Ace2 and Morphogenesis) signalling > protein kinase component (NDR) (9):
- TWI56G0874
- TWI53G0993
- TWI32G0952
- TWI63G0217
- TWI12G0618
- TWI63G0235
- TWI73G0153
- TWI36G0243
- TWI75G1706

Multi-process regulation > RAM (Regulation of Ace2 and Morphogenesis) signalling > NDR-activator component (MOB1/2) (5):
- TWI32G0458
- TWI34G0594
- TWI60G0011
- TWI63G0276
- TWI63G1439

Multi-process regulation > RAM (Regulation of Ace2 and Morphogenesis) signalling > protein kinase component (SIK1) (1):
- TWI75G1410

Multi-process regulation > RAM (Regulation of Ace2 and Morphogenesis) signalling > scaffold component (MO25) (5):
- TWI36G1216
- TWI53G1620
- TWI63G1802
- TWI73G0028
- TWI75G0293

Multi-process regulation > RAM (Regulation of Ace2 and Morphogenesis) signalling > scaffold component (FRY) (1):
TWI60G0296
